# beta-Lactam resistance - Candidatus Ponderosibacter sp. Uisw_141_02
KEGG pathway pond01501
Organism: Candidatus Ponderosibacter sp. Uisw_141_02 (Prokaryotes > Bacteria > Alphaproteobacteria > Ponderosibacter)
Projected from a reference pathway through KEGG orthologs, so not all of it need apply to this organism.
Only part of this genome's gene assignments is listed here.
Class: Human Diseases > Drug resistance: antimicrobial

[Interactions and regulation (reference wiring, genes placed by orthology)]
- beta-Lactam antibiotics inhibits mrdA.

[Genes]
- mrdA (ABXT40_07085): penicillin-binding protein 2 [K05515; EC 3.4.16.4]
